Exopolysaccharide biosynthesis - Pukyongia salina
KEGG pathway aue00543
Organism: Pukyongia salina (Prokaryotes > Bacteria > Bacteroidota > Pukyongia)
The steps and any description are KEGG's general ones. This genome's genes are matched to them by orthology.
Only part of this genome's gene assignments is listed here.
Class: Metabolism > Glycan biosynthesis and metabolism

[Genes]
  C5O00_01595: membrane-bound O-acyltransferase family protein [K19294]
  C5O00_04205: membrane-bound O-acyltransferase family protein [K19294]
